# One carbon pool by folate - Pseudomonas protegens Pf-5
KEGG pathway pfl00670
Organism: Pseudomonas protegens Pf-5 (Prokaryotes > Bacteria > other Gammaproteobacteria > Pseudomonas)
Genes are placed on KEGG's reference pathway by orthology. The organism may not use every step.
Class: Metabolism > Metabolism of cofactors and vitamins

C1-unit interconversion, prokaryotes (module M00140, partly present)
Step 1: Tetrahydrofolate <=> 5,10-Methylenetetrahydrofolate. 5,10-Methylenetetrahydrofolate + Glycine + H2O <=> Tetrahydrofolate + L-Serine (R00945, EC 2.1.2.1). Catalysed by glycine hydroxymethyltransferase: glyA_1 (PFL_5028), glyA_2 (PFL_5346), glyA_3 (PFL_5729).
Step 2: 5,10-Methylenetetrahydrofolate <=> 5,10-Methenyltetrahydrofolate. 5,10-Methylenetetrahydrofolate + NADP+ <=> 5,10-Methenyltetrahydrofolate + NADPH (R01220, EC 1.5.1.5). Catalysed by methylenetetrahydrofolate dehydrogenase (NADP+) / methenyltetrahydrofolate cyclohydrolase: folD (PFL_3992).
Step 3: 5,10-Methenyltetrahydrofolate <=> 10-Formyltetrahydrofolate. 5,10-Methenyltetrahydrofolate + H2O <=> 10-Formyltetrahydrofolate + H+ (R01655, EC 3.5.4.9). Catalysed by methylenetetrahydrofolate dehydrogenase (NADP+) / methenyltetrahydrofolate cyclohydrolase: folD.
Step 4: 10-Formyltetrahydrofolate <=> Tetrahydrofolate. Reaction R00943. No gene is listed for this step.

Further reactions
  5-Methyltetrahydrofolate <=> Tetrahydrofolate. 5-Methyltetrahydrofolate + L-Homocysteine <=> Tetrahydrofolate + L-Methionine (R00946, EC 2.1.1.13). Catalysed by 5-methyltetrahydrofolate--homocysteine methyltransferase: metH (PFL_3662).
  Tetrahydrofolate <=> 5,10-Methylenetetrahydrofolate. [Protein]-S8-aminomethyldihydrolipoyllysine + Tetrahydrofolate <=> Dihydrolipoylprotein + 5,10-Methylenetetrahydrofolate + Ammonia (R04125, EC 2.1.2.10). Catalysed by glycine cleavage system T protein (aminomethyltransferase): gcvT_1 (PFL_4643), gcvT_2 (PFL_5962).
  5,10-Methylenetetrahydrofolate <=> Dihydrofolate. dUMP + 5,10-Methylenetetrahydrofolate <=> Dihydrofolate + dTMP (R02101, EC 2.1.1.45). Catalysed by thymidylate synthase: thyA (PFL_5895).
  Dihydrofolate <=> Tetrahydrofolate. Tetrahydrofolate + NAD+ <=> Dihydrofolate + NADH + H+ (R00936, EC 1.5.1.3). Catalysed by dihydrofolate reductase: folA (PFL_5883); dihydromonapterin reductase / dihydrofolate reductase: PFL_0950.
  Dihydrofolate <=> Tetrahydrofolate. Tetrahydrofolate + NADP+ <=> Dihydrofolate + NADPH + H+ (R00939, EC 1.5.1.3). Catalysed by dihydrofolate reductase: folA; dihydromonapterin reductase / dihydrofolate reductase: PFL_0950.
  5,10-Methylenetetrahydrofolate => 5-Methyltetrahydrofolate. 5-Methyltetrahydrofolate + NAD+ <=> 5,10-Methylenetetrahydrofolate + NADH + H+ (R07168, EC 1.5.1.54). Catalysed by methylenetetrahydrofolate reductase (NADH): metF (PFL_5799).
  5,10-Methenyltetrahydrofolate => Folinic acid. Folinic acid <=> 5,10-Methenyltetrahydrofolate + H2O (R02300, EC 2.1.2.10). Catalysed by glycine cleavage system T protein (aminomethyltransferase): gcvT_1, gcvT_2.
  Folinic acid => 5,10-Methenyltetrahydrofolate. ATP + Folinic acid + H+ <=> ADP + Orthophosphate + 5,10-Methenyltetrahydrofolate (R02301, EC 6.3.3.2). Catalysed by 5-formyltetrahydrofolate cyclo-ligase: PFL_5971.
  5,10-Methenyltetrahydrofolate => Tetrahydrofolate. 5'-Phosphoribosylglycinamide + 5,10-Methenyltetrahydrofolate + H2O <=> 5'-Phosphoribosyl-N-formylglycinamide + Tetrahydrofolate (R04326, EC 2.1.2.2). Catalysed by phosphoribosylglycinamide formyltransferase 1: purN (PFL_4441).
  10-Formyltetrahydrofolate => Tetrahydrofolate. 10-Formyltetrahydrofolate + H2O <=> Formate + Tetrahydrofolate (R00944, EC 3.5.1.10). Catalysed by formyltetrahydrofolate deformylase: purU_1 (PFL_4786), purU_2 (PFL_5724).
  10-Formyltetrahydrofolate => Tetrahydrofolate. L-Methionyl-tRNA + 10-Formyltetrahydrofolate <=> Tetrahydrofolate + N-Formylmethionyl-tRNA (R03940, EC 2.1.2.9). Catalysed by methionyl-tRNA formyltransferase: fmt (PFL_0021).
  10-Formyltetrahydrofolate <=> Tetrahydrofolate. 10-Formyltetrahydrofolate + 5'-Phosphoribosylglycinamide <=> Tetrahydrofolate + 5'-Phosphoribosyl-N-formylglycinamide (R04325, EC 2.1.2.2). Catalysed by phosphoribosylglycinamide formyltransferase 1: purN.
  10-Formyltetrahydrofolate <=> Tetrahydrofolate. 10-Formyltetrahydrofolate + 1-(5'-Phosphoribosyl)-5-amino-4-imidazolecarboxamide <=> Tetrahydrofolate + 1-(5'-Phosphoribosyl)-5-formamido-4-imidazolecarboxamide (R04560, EC 2.1.2.3). Catalysed by phosphoribosylaminoimidazolecarboxamide formyltransferase / IMP cyclohydrolase: purH (PFL_0666).
  Folate => Tetrahydrofolate. Tetrahydrofolate + 2 NAD+ <=> Folate + 2 NADH + 2 H+ (R00937, EC 1.5.1.3). Catalysed by dihydrofolate reductase: folA.
  Folate => Tetrahydrofolate. Tetrahydrofolate + 2 NADP+ <=> Folate + 2 NADPH + 2 H+ (R00940, EC 1.5.1.3). Catalysed by dihydrofolate reductase: folA.
  Folate <=> Dihydrofolate. Dihydrofolate + NAD+ <=> Folate + NADH + H+ (R02235, EC 1.5.1.3). Catalysed by dihydrofolate reductase: folA.
  Folate <=> Dihydrofolate. Dihydrofolate + NADP+ <=> Folate + NADPH + H+ (R02236, EC 1.5.1.3). Catalysed by dihydrofolate reductase: folA.

Modules complete in this genome
  Tetrahydrofolate biosynthesis, GTP => THF (M00126)
  Betaine biosynthesis, choline => betaine (M00555)
  Glycine cleavage system (M00621)
